Organism: Leclercia adecarboxylata USDA-ARS-USMARC-60222, genome GCF_001518835.1 (Gammaproteobacteria); 12 of 12 orthologous groups of one pathway present.

- ModA, ABC-type molybdate transport system, periplasmic component (COG0725): APT61_RS15920 (WP_059308482.1, 258 aa)
- ModB, ABC-type molybdate transport system, permease component (COG4149): APT61_RS15915 (WP_032617114.1, 229 aa)
- ModC, ABC-type molybdate transport system, ATPase component (COG4148): APT61_RS15910 (WP_059308481.1, 352 aa)
- MoaA, GTP 3',8-cyclase MoaA (COG2896; EC 4.1.99.22): APT61_RS15820 (WP_059308467.1, 329 aa)
  GTP + AH2 + S-adenosyl-L-methionine = (8S)-3',8-cyclo-7,8-dihydroguanosine 5'-triphosphate + 5'-deoxyadenosine + L-methionine + A + H(+)
- MoaC, Molybdenum cofactor biosynthesis enzyme MoaC (COG0315; EC 4.6.1.17): APT61_RS15810 (WP_059308466.1, 161 aa)
  (8S)-3',8-cyclo-7,8-dihydroguanosine 5'-triphosphate = cyclic pyranopterin phosphate + diphosphate
- MoaE, Molybdopterin synthase catalytic subunit MoaE (COG0314; EC 2.8.1.12): APT61_RS15800 (WP_059308464.1, 150 aa)
  2 [molybdopterin-synthase sulfur-carrier protein]-C-terminal-Gly-aminoethanethioate + cyclic pyranopterin phosphate + H2O = molybdopterin + 2 [molybdopterin-synthase sulfur-carrier protein]-C-terminal Gly-Gly + 2 H(+)
- MoaD, Molybdopterin synthase sulfur carrier subunit MoaD (COG1977; EC 2.8.1.12): APT61_RS15805 (WP_059308465.1, 81 aa)
  2 [molybdopterin-synthase sulfur-carrier protein]-C-terminal-Gly-aminoethanethioate + cyclic pyranopterin phosphate + H2O = molybdopterin + 2 [molybdopterin-synthase sulfur-carrier protein]-C-terminal Gly-Gly + 2 H(+)
- MobA, Molybdopterin-guanine dinucleotide biosynthesis protein A (COG0746; EC 2.7.7.77): APT61_RS00125 (WP_059306922.1, 194 aa)
  Mo-molybdopterin + GTP + H(+) = Mo-molybdopterin guanine dinucleotide + diphosphate
- MobB, Molybdopterin-guanine dinucleotide biosynthesis adapter protein (COG1763): APT61_RS00120 (WP_059306921.1, 167 aa)
- ThiF, Molybdopterin biosynthesis adenylyltransferase (COG0476; EC 2.7.7.80): APT61_RS15565 (WP_059308440.1, 250 aa), APT61_RS21160 (WP_059308967.1, 251 aa)
  [molybdopterin-synthase sulfur-carrier protein]-C-terminal Gly-Gly + ATP + H(+) = [molybdopterin-synthase sulfur-carrier protein]-C-terminal Gly-Gly-AMP + diphosphate
- MoeA, Molybdopterin Mo-transferase (COG0303; EC 2.10.1.1): APT61_RS15560 (WP_059308439.1, 410 aa)
  adenylyl-molybdopterin + molybdate = Mo-molybdopterin + AMP + H(+)
- MoaB, Molybdopterin adenylyltransferase MoaB/MogA (COG0521; EC 2.7.7.75): APT61_RS15815 (WP_032617143.1, 170 aa), APT61_RS19030 (WP_032616437.1, 195 aa)
  molybdopterin + ATP + H(+) = adenylyl-molybdopterin + diphosphate

Pathway or system: Molybdopterin biosynthesis.
